Lipid metabolism > phytosterol biosynthesis > plant sterol pathway > sterol C-22 desaturase
Punica granatum, MapMan bin assignment (PLAZA 5.0)

Identifier: 5.5.1.9
Parent bin: Lipid metabolism > phytosterol biosynthesis > plant sterol pathway

Genes assigned to this bin (1):
- PGR083G1233
